EMBL GEMs Erythrobacter vulgaris: Lysine metabolism
Organism: Erythrobacter vulgaris
6 reactions and 6 genes.
The model file names no subsystems; reactions are grouped by the subsystem or pathway that their identifiers have in BiGG, VMH, KEGG or MetaCyc, so a group may be only a fragment of its pathway.

reaction | equation | compartment | EC | gene rule | PMID
LYSMO: Lysine oxygenase | L-Lysine + O2 -> CO2 + H+ + H2O + 5-Aminopentanamide | cytosol | 1.13.12.2 | - | -
APENTAMAH | H2O + 5-Aminopentanamide -> 5-Aminopentanoate + Ammonia | cytosol | 3.5.1.30 | WP_040963642.1 | -
APTNAT: 5-aminopentanoate:2-oxoglutarate aminotransferase | 2-Oxoglutarate + 5-Aminopentanoate <-> L-Glutamate + 5-Oxopentanoate | cytosol | 2.6.1.48 | - | -
OXPTNDH: Glutarate-semialdehyde:NAD+ oxidoreductase | H2O + NAD+ + 5-Oxopentanoate -> 2 H+ + NADH + Glutarate | cytosol | 1.2.1.20 | WP_040964324.1 or WP_040965805.1 or WP_052399773.1 | -
GLCOAS: Glutaryl-CoA synthetase | ATP + CoA + Glutarate -> ADP + Phosphate + Glutaryl-CoA | cytosol | 6.2.1.6 | WP_040963597.1 | -
GLUTCOADHc: Glutaryl-CoA dehydrogenase (citosol) | FAD + H+ + Glutaryl-CoA -> Crotonoyl-CoA + CO2 + FADH2 | cytosol | 1.3.99.7 | WP_040966470.1 | -